Peptidyl-diphthamide biosynthesis in Alligator sinensis

Class: Protein modification. Proteins placed by automatic annotation (unreviewed entries).

Member: diphthine--ammonia ligase (EC 6.3.1.14). Genes: DPH6 (A0A3Q0GLS4)
  diphthine-[translation elongation factor 2] + NH4(+) + ATP = diphthamide-[translation elongation factor 2] + AMP + diphosphate + H(+) [RHEA:19753]
Member: 2-(3-amino-3-carboxypropyl)histidine synthase (EC 2.5.1.108). Genes: DPH1 (A0A1U8DEZ2)
  L-histidyl-[translation elongation factor 2] + S-adenosyl-L-methionine = 2-[(3S)-amino-3-carboxypropyl]-L-histidyl-[translation elongation factor 2] + S-methyl-5'-thioadenosine + H(+) [RHEA:36783]
Member: diphthine methyl ester synthase (EC 2.1.1.314). Genes: DPH5 (A0A1U7R7Z6)
  2-[(3S)-amino-3-carboxypropyl]-L-histidyl-[translation elongation factor 2] + 4 S-adenosyl-L-methionine = diphthine methyl ester-[translation elongation factor 2] + 4 S-adenosyl-L-homocysteine + 3 H(+) [RHEA:42652]
